Energy Metabolism in Pseudonocardia spinosispora DSM 44797
Subsystem of EMBL GEMs Pseudonocardia spinosispora DSM 44797, a genome-scale metabolic model of Pseudonocardia spinosispora DSM 44797. It holds 4 reactions and 4 genes.
The model file names no subsystems; reactions are grouped by the subsystem or pathway that their identifiers have in BiGG, VMH, KEGG or MetaCyc, so a group may be only a fragment of its pathway.

1. NADH dehydrogenase (NADHDH)
   3 H+ [cytosol] + NADH [cytosol] + Ubiquinone [cytosol] -> NAD+ [cytosol] + 2 H+ [extracellular space] + Ubiquinol [cytosol]
   Genes: WP_051342396.1

2. Succinate dehydrogenase cytochrome b (SUCD3)
   FADH2 + Ubiquinone -> FAD + Ubiquinol  (cytosol)
   Genes: WP_028935173.1

3. Rubredoxin oxidoreductase (RDXR)
   NADH + 2 Rubredoxin oxidized -> H+ + NAD+ + 2 Rubredoxin reduced  (cytosol)
   Genes: WP_028936151.1 and WP_064743077.1

4. Rubredoxin oxygen reductase (ROO)
   4 H+ + O2 + 4 Rubredoxin reduced -> 2 H2O + 4 Rubredoxin oxidized  (cytosol)